Organism: Setaria italica
Source: MapMan bin assignment (PLAZA 5.0)

Genes assigned to this bin (1):
- Seita.4G149400

MapMan bin: Cell cycle organisation > mitosis and meiosis > meiotic recombination > meiotic double strand break processing > regulatory protein for RAD50 nuclear import (PHS1)
Identifier: 13.3.5.3.2
Parent bin: Cell cycle organisation > mitosis and meiosis > meiotic recombination > meiotic double strand break processing
